Organism: Solanum lycopersicum
Source: MapMan bin assignment (PLAZA 5.0)

Hydroxylase (4):
LOC101266767 CYP707A2 Solyc08g075320.4 CYP707A1

MapMan bin: Phytohormone action > abscisic acid > conjugation and degradation
Identifier: 11.1.3
Parent bin: Phytohormone action > abscisic acid
Child terms with annotated genes: Phytohormone action > abscisic acid > conjugation and degradation > abscisic acid hydroxylase (4)
